Glycerolipid metabolism in Enterococcus devriesei DSM 22802
Subsystem of EMBL GEMs Enterococcus devriesei DSM 22802, a genome-scale metabolic model of Enterococcus devriesei DSM 22802. It holds 3 reactions and 5 genes.
The model file names no subsystems; reactions are grouped by the subsystem or pathway that their identifiers have in BiGG, VMH, KEGG or MetaCyc, so a group may be only a fragment of its pathway.

reaction | equation | compartment | EC | gene rule | PMID
Alcohol dehydrogenase  glycerol  NADP | D-Glyceraldehyde + H+ + NADPH => Glycerol + NADP+ | cytosol | 1.1.1.72 | ACWOEV_RS10325 [WP_071861635_1] or ACWOEV_RS12500 [WP_071863173_1] | -
Dihydroxyacetone kinase | ATP + Dihydroxyacetone => ADP + Dihydroxyacetone phosphate + H+ | cytosol | 2.7.1.29 | dhaK [WP_071862495_1] or ACWOEV_RS13560 [WP_071862683_1] | -
D-Glyceraldehyde dehydrogenase | D-Glyceraldehyde + H2O + NAD+ => (R)-Glycerate + 2 H+ + NADH | cytosol | 1.2.1.3 | ACWOEV_RS09200 [WP_071863049_1] | -